Glyoxylate and dicarboxylate metabolism - Thermodesulfatator indicus
KEGG pathway tid00630
Organism: Thermodesulfatator indicus (Prokaryotes > Bacteria > Thermodesulfobacteriota > Thermodesulfatator)
The steps and any description are KEGG's general ones. This genome's genes are matched to them by orthology.
Class: Metabolism > Carbohydrate metabolism

Reactions
- 2-Phosphoglycolate => Glycolate. 2-Phosphoglycolate + H2O <=> Glycolate + Orthophosphate (R01334, EC 3.1.3.18). Catalysed by phosphoglycolate phosphatase: Thein_0560.
- Glycolate + Oxygen <=> Glyoxylate + Hydrogen peroxide (R00475, EC 1.1.3.15). Catalysed by glycolate dehydrogenase FAD-linked subunit: Thein_0002, Thein_2025; glycolate dehydrogenase iron-sulfur subunit: Thein_2024, Thein_0104.
- Glycine => L-Serine. 5,10-Methylenetetrahydrofolate + Glycine + H2O <=> Tetrahydrofolate + L-Serine (R00945, EC 2.1.2.1). Catalysed by glycine hydroxymethyltransferase: Thein_0381.
- Glycine => Ammonia. Glycine + Tetrahydrofolate + NAD+ <=> 5,10-Methylenetetrahydrofolate + Ammonia + CO2 + NADH + H+ (R01221, EC 1.4.1.27). Catalysed by glycine cleavage system H protein: Thein_0130.
- (S)-Malate <=> Oxaloacetate. (S)-Malate + NAD+ <=> Oxaloacetate + NADH + H+ (R00342, EC 1.1.1.37). Catalysed by malate dehydrogenase: Thein_1427.
- Formate <=> CO2. Formate + NAD+ <=> H+ + CO2 + NADH (R00519, EC 1.17.1.9). Catalysed by formate dehydrogenase major subunit: Thein_1821, Thein_2177; formate dehydrogenase iron-sulfur subunit: Thein_1820; formate dehydrogenase subunit gamma: Thein_0496, Thein_1819.
- Glycolate => Glyoxylate. Glycolate + Acceptor <=> Glyoxylate + Reduced acceptor (R00476, EC 1.1.99.14). Catalysed by glycolate dehydrogenase FAD-linked subunit: Thein_0002, Thein_2025; glycolate dehydrogenase iron-sulfur subunit: Thein_2024, Thein_0104.
- L-Glutamate => L-Glutamine. ATP + L-Glutamate + Ammonia <=> ADP + Orthophosphate + L-Glutamine (R00253, EC 6.3.1.2). Catalysed by glutamine synthetase: Thein_2196.
- Acetate => Acetyl-CoA. ATP + Acetate + CoA <=> AMP + Diphosphate + Acetyl-CoA (R00235, EC 6.2.1.1). Catalysed by acetyl-CoA synthetase: Thein_1244, Thein_0153.
